Organism: Zea mays
Source: MapMan bin assignment (MapMan store resource 537)

7-keto-8-aminopelargonic acid (KAPA) synthase (1):
- LOC100191565 (uncharacterized LOC100191565)

Bifunctional diaminopelargonic acid (DAPA) aminotransferase and dethiobiotin synthetase (1):
- LOC100382888 (uncharacterized LOC100382888)

Synthase (2):
LOC100283818, LOC100194297

Ligase (1):
LOC103626660

MapMan bin: Coenzyme metabolism > biotin biosynthesis
Identifier: 7.6
Parent bin: Coenzyme metabolism
Child terms with annotated genes: Coenzyme metabolism > biotin biosynthesis > 7-keto-8-aminopelargonic acid (KAPA) synthase (1); Coenzyme metabolism > biotin biosynthesis > bifunctional diaminopelargonic acid (DAPA) aminotransferase and dethiobiotin synthetase (1); Coenzyme metabolism > biotin biosynthesis > biotin synthase (2); Coenzyme metabolism > biotin biosynthesis > biotin:protein ligase (1)
